EMBL GEMs Pediococcus claussenii ATCC BAA 344: genome-scale metabolic model of Pediococcus claussenii ATCC BAA 344
Built automatically with CarveMe from the RefSeq genome (Machado et al. 2018, PMID 30192979).

The model has 976 reactions, 751 metabolites and 411 genes. Metabolites by compartment: cytosol 542, extracellular space 129, periplasm 80.
The model file names no subsystems; reactions are grouped by the subsystem or pathway that their identifiers have in BiGG, VMH, KEGG or MetaCyc, so a group may be only a fragment of its pathway.

Subsystems (reactions, genes):
- Exchange and demand reactions: 128, 0
- Transport: 82, 66
- Cell Envelope Biosynthesis: 80, 26
- Glycerophospholipid metabolism: 79, 9
- Cofactor and Prosthetic Group Biosynthesis: 75, 55
- Alternate Carbon Metabolism: 61, 43
- Nucleotide Salvage Pathway: 56, 36
- Transport, Inner Membrane: 52, 22
- Transport, extracellular: 34, 16
- Transport, Outer Membrane Porin: 26, 1
- Purine and Pyrimidine Biosynthesis: 18, 13
- Glycolysis / Gluconeogenesis: 17, 22
- Inorganic Ion Transport and Metabolism: 15, 7
- Methionine Metabolism: 13, 7
- Cysteine Metabolism: 11, 7
- Folate Metabolism: 11, 7
- Arginine and proline metabolism: 10, 7
- Pyruvate metabolism: 10, 10
- Carbohydrates and related molecules: 10, 7
- Threonine and Lysine Metabolism: 10, 9
- Membrane Lipid Metabolism: 8, 10
- Valine, leucine, and isoleucine metabolism: 7, 2
- Amino acids and related molecules: 7, 5
- Pentose phosphate pathway: 7, 7
- Reactions with no subsystem: 7, 4
- Nucleotides and nucleic acids: 6, 2
- Sterol Biosynthesis: 6, 3
- 4 hydroxyphenylacetate catabolism: 5, 1
- Oxidative Phosphorylation: 5, 6
- Murein Recycling: 4, 1
- Alanine and Aspartate Metabolism: 4, 4
- Butanoate metabolism: 4, 2
- Glycine and Serine Metabolism: 4, 3
- Vitamins and Cofactor Biosynthesis: 4, 2
- Anaplerotic Reactions: 4, 4
- Nucleotide Metabolism: 3, 3
- Glycerolipid metabolism: 3, 6
- Methylglyoxal Metabolism: 3, 2
- ATP-driven transport: 3, 4
- Starch and sucrose metabolism: 3, 4
- Pyrimidine metabolism: 3, 2
- Polyprenyl Metabolism: 3, 1
- Fatty Acid Metabolism: 3, 0
- Glyoxylate Metabolism: 3, 3
- Glyoxylate and dicarboxylate metabolism: 3, 2
- Tyrosine, Tryptophan, and Phenylalanine Metabolism: 3, 2
- Murein Biosynthesis: 3, 4
- Coenzymes and prosthetic groups: 3, 2
- Central Metabolism: 2, 2
- Transport, Outer Membrane: 2, 1
- Purine metabolism: 2, 1
- 1 2 Propanediol Catabolism: 2, 2
- Aromatic Compound degradation: 2, 0
- Secondary transporters: 2, 0
- Membrane bioenergetics: 2, 3
- Folate biosynthesis: 2, 2
- Citric Acid Cycle: 2, 1
- Galactose metabolism: 2, 2
- Tyrosine metabolism: 2, 1
- Biomass and maintenance functions: 2, 3
- Pentose and glucuronate interconversions: 2, 1
- Glycine, serine, alanine, and threonine metabolism: 2, 1
- Benzoate degradation: 1, 1
- Carbohydrate Metabolism: 1, 1
- Vitamins & Cofactor Biosynthesis: 1, 1
- Pyruvate Met: 1, 1
- Nucleotides: 1, 1
- Ubiquinone Biosynthesis: 1, 0
- Fatty acid synthesis: 1, 0
- Nitrogen metabolism: 1, 1
- Alternate Carbon and Nitrogen source, Amines and Polyamines Metabolism: 1, 0
- Other Amino Acid Metabolism: 1, 1
- Phenylacetyl-CoA pathway: 1, 0
- Fructose and mannose metabolism: 1, 1
- Glutamate metabolism: 1, 1
- Putative Transporters: 1, 1
- Glutathione metabolism: 1, 1
- Wood Ljungadhl Pathway: 1, 0
- NAD Metabolism: 1, 1
- Nicotinate and nicotinamide metabolism: 1, 1
- TCA cycle: 1, 2
- Phenylalanine metabolism: 1, 0
- Amino Acid Metabolism: 1, 0
- Histidine metabolism: 1, 1
- Pyridoxine Metabolism: 1, 0
- Phosphate and sulfur: 1, 1
- Cofactor and Prosthetic Group Metabolism: 1, 2
- Nucleotide interconversion: 1, 0
- Thiamine metabolism: 1, 1
- Tryptophan metabolism: 1, 1
- Aminosugar metabolism: 1, 1

Biomass reaction Biomass reaction: 0.000215957 10-Formyltetrahydrofolate + 0.497466 L-Alanine + 0.000215957 S-Adenosyl-L-methionine + 0.286451 L-Arginine + 0.233442 L-Asparagine + 0.233442 L-Aspartate + 52.4155 ATP + 0.00504062 Calcium + 0.00504062 Chloride + 0.000557809 Coenzyme A + 9.68419e-05 Co2+ + 0.129292 CTP + 0.000686609 Cu2+ + 0.0886878 L-Cysteine + 0.0253397 DATP + 0.0261638 DCTP + 0.0261638 DGTP + 0.0253397 DTTP + 0.000215957 Flavin adenine dinucleotide oxidized + 0.00650293 Fe2+ + 0.00756142 Fe3+ + 0.254849 L-Glutamine + 0.254849 L-Glutamate + 0.59329 Glycine + 0.208303 GTP + 47.0666 H2O + 0.0917461 L-Histidine + 0.281354 L-Isoleucine + 0.189029 Potassium + 0.436303 L-Leucine + 0.332324 L-Lysine + 0.148832 L-Methionine + 0.00840103 Magnesium + 0.000215957 5,10-Methylenetetrahydrofolate + 0.000669178 Mn2+ + 9.68419e-05 Menaquinol 8 + 0.00177318 Nicotinamide adenine dinucleotide + 0.000432883 Nicotinamide adenine dinucleotide phosphate + 0.179414 L-Phenylalanine + 0.214074 L-Proline + 0.000215957 Pyridoxal 5'-phosphate + 0.000215957 Riboflavin + 0.208977 L-Serine + 0.004201 Sulfate + 0.000215957 5,6,7,8-Tetrahydrofolate + 0.000215957 Thiamine diphosphate + 0.245675 L-Threonine + 0.0550478 L-Tryptophan + 0.133541 L-Tyrosine + 0.0968419 Undecaprenyl-diphospho-N-acetylmuramoyl-(N-acetylglucosamine)-L-ala-D-glu-meso-2,6-diaminopimeloyl-D-ala-D-ala + 0.139553 UTP + 0.409798 L-Valine + 0.000330231 Zinc => 52.2462 ADP + 52.2462 H+ + 52.242 Phosphate + 0.749462 Diphosphate